2487074.3 (emmamglass/ProbioticsAndWomensHealth): Ascorbate and aldarate metabolism
Organism: Kaistella daneshvariae
3 reactions and 7 genes.
The model file names no subsystems; reactions are grouped by the subsystem or pathway that their identifiers have in BiGG, VMH, KEGG or MetaCyc, so a group may be only a fragment of its pathway.
Identifiers like sld:T261_0279 are KEGG genes, often of other species, which seem to stand in for this genome's matching genes.

- Glucurone + 2 H2O + NAD <-> D-Glucarate + NADH + 3 H+ in the cytosol. D-Glucuronolactone:NAD+ oxidoreductase (EC 1.2.1.3), encoded by sld:T261_0279 or fba:FIC_01836 or fba:FIC_01042 or chrz:CO230_07190.
- L-Ascorbate 6-phosphate + H2O <-> 3-keto-L-gulonate-6-phosphate in the cytosol. L-ascorbate 6-phosphate lactonase (EC 3.1.1.-), encoded by spn:SP_2031 or mmai:sS8_1407.
- L-Gulonolactone + H2O <-> Gulonate + H+ in the cytosol. L-Gulono-1,4-lactone lactonohydrolase (EC 3.1.1.17, 3.1.1.25), encoded by psl:Psta_4204.